Organism: Vibrio maritimus. Proteins placed by automatic annotation (unreviewed entries).

Member: glucosamine-1-phosphate N-acetyltransferase (EC 2.3.1.157); UDP-N-acetylglucosamine diphosphorylase (EC 2.7.7.23). Genes: glmU (JCM19235_3325, A0A090S8K6)
  alpha-D-glucosamine 1-phosphate + acetyl-CoA = N-acetyl-alpha-D-glucosamine 1-phosphate + CoA + H(+) [RHEA:13725]
  N-acetyl-alpha-D-glucosamine 1-phosphate + UTP + H(+) = UDP-N-acetyl-alpha-D-glucosamine + diphosphate [RHEA:13509]
Member: UDP-3-O-(3-hydroxymyristoyl)glucosamine N-acyltransferase (EC 2.3.1.191). Genes: lpxD (JCM19235_1536, A0A090S5C2), lpxD (JCM19240_1612, A0A090T858)
  a UDP-3-O-[(3R)-3-hydroxyacyl]-alpha-D-glucosamine + a (3R)-hydroxyacyl-[ACP] = a UDP-2-N,3-O-bis[(3R)-3-hydroxyacyl]-alpha-D-glucosamine + holo-[ACP] + H(+) [RHEA:53836]
Member: lipid-A-disaccharide synthase (EC 2.4.1.182). Genes: lpxB (JCM19235_1539, A0A090SQQ5)
  a lipid X + a UDP-2-N,3-O-bis[(3R)-3-hydroxyacyl]-alpha-D-glucosamine = a lipid A disaccharide + UDP + H(+) [RHEA:67828]

Pathway: LPS lipid A biosynthesis (bacterial outer membrane biogenesis) in Vibrio maritimus.
